Organism: Takifugu bimaculatus. Proteins placed by automatic annotation (unreviewed entries).

Sub-pathway: pyridoxal 5'-phosphate from pyridoxal
Step 1 of 1: pyridoxal kinase (EC 2.7.1.35). Genes: fugu_012450 (A0A4Z2C5D6), fugu_000210 (A0A4Z2CG75)
  pyridoxal + ATP = pyridoxal 5'-phosphate + ADP + H(+) [RHEA:10224]
  pyridoxamine + ATP = pyridoxamine 5'-phosphate + ADP + H(+) [RHEA:25104]
  pyridoxine + ATP = pyridoxine 5'-phosphate + ADP + H(+) [RHEA:25108]

Not placed at a step:
Other members. Genes: fugu_000343 (A0A4Z2CGX3)

Pathway: pyridoxal 5'-phosphate salvage (cofactor metabolism) in Takifugu bimaculatus.
